Organism: Geopseudomonas guangdongensis. Proteins placed by automatic annotation (unreviewed entries).

Member: 6-carboxytetrahydropterin synthase (EC 4.1.2.50). Genes: SAMN05216580_2581 (A0A1H2HY36)
  7,8-dihydroneopterin 3'-triphosphate + H2O = 6-carboxy-5,6,7,8-tetrahydropterin + triphosphate + acetaldehyde + 2 H(+) [RHEA:27966]
Member: 7-carboxy-7-deazaguanine synthase (EC 4.3.99.3). Genes: queE (SAMN05216580_0002, A0A1H2DUD6)
  6-carboxy-5,6,7,8-tetrahydropterin + H(+) = 7-carboxy-7-carbaguanine + NH4(+) [RHEA:27974]

Pathway: 7-cyano-7-deazaguanine biosynthesis (purine metabolism) in Geopseudomonas guangdongensis.
